A KEGG organism pathway
Organism: Halobacillus litoralis (Prokaryotes > Bacteria > Bacilli > Halobacillus)
Genes are placed on KEGG's reference pathway by orthology. The organism may not use every step.

Reactions:
* Daidzin => Daidzein. Daidzin + H2O <=> Daidzein + beta-D-Glucose (R13051, EC 3.2.1.21). Catalysed by beta-glucosidase: HLI_16035.
* Genistin => Genistein. Genistin + H2O <=> Genistein + beta-D-Glucose (R13052, EC 3.2.1.21). Catalysed by beta-glucosidase: HLI_16035.
* Isoquercitrin => Quercetin. Isoquercitrin + H2O <=> Quercetin + beta-D-Glucose (R13065, EC 3.2.1.21). Catalysed by beta-glucosidase: HLI_16035.
* Naringenin 7-O-beta-D-glucoside => Naringenin. Naringenin 7-O-beta-D-glucoside + H2O <=> Naringenin + beta-D-Glucose (R13081, EC 3.2.1.21). Catalysed by beta-glucosidase: HLI_16035.

The pathway described above: Degradation of flavonoids - Halobacillus litoralis
KEGG pathway hli00946
Class: Metabolism > Biosynthesis of other secondary metabolites

Flavonoids are polyphenolic compounds with the C6-C3-C6 skeleton structure. Natural flavonoids, including their O-glycoside and C-glycoside forms, are synthesized as plant secondary metabolites and thus ubiquitously found in foods of plant origin. Because of the potential health benefits of dietary flavonoids, there has been much interest in characterizing the involvement of gut microbiome and identifying key metabolites and their interactions. For example, equol metabolized from soy products is known to have estrogenic activity.
